A KEGG organism pathway
Organism: Candidatus Nanogingivalaceae bacterium JCVI_28_bin.11 (Prokaryotes > Bacteria > Bacteria incertae sedis > unclassified Nanogingivalaceae)
The steps and any description are KEGG's general ones. This genome's genes are matched to them by orthology.
Only part of this genome's gene assignments is listed here.

[Reactions]
- Carbamoyl phosphate => L-Citrulline. Carbamoyl phosphate + L-Ornithine <=> Orthophosphate + L-Citrulline (R01398, EC 2.1.3.3). Catalysed by ornithine carbamoyltransferase: argF (HXK95_003215).
- Ammonia <=> Carbamoyl phosphate. ATP + Ammonia + HCO3- <=> ADP + Carbamoyl phosphate + H2O (R00150, EC 2.7.2.2). Catalysed by carbamate kinase: arcC (HXK95_002890).
- L-Arginine <=> L-Citrulline. L-Arginine + H2O <=> L-Citrulline + Ammonia (R00552, EC 3.5.3.6). Catalysed by arginine deiminase: arcA (HXK95_003220).

This pathway is Arginine biosynthesis - Candidatus Nanogingivalaceae bacterium JCVI_28_bin.11.
KEGG pathway nbj00220
Class: Metabolism > Amino acid metabolism
